# Virion - Rotavirus - Buteo buteo (common buzzard)
KEGG pathway bbut03271
Organism: Buteo buteo (common buzzard) (Eukaryotes > Animals > Birds > Accipitriformes)
Projected from a reference pathway through KEGG orthologs, so not all of it need apply to this organism.
Only part of this genome's gene assignments is listed here.
Class: Genetic Information Processing > Information processing in viruses

[Genes]
- ITGB1 (142039562): integrin beta-1 isoform X1 [K05719]
- ITGA2 (142027115): integrin alpha-2 [K06481]
